Organism: Ancylostoma caninum. Proteins placed by automatic annotation (unreviewed entries).

Member: ribonucleoside-diphosphate reductase (EC 1.17.4.1). Genes: ANCCAN_02611 (A0A368H7D9)
  a 2'-deoxyribonucleoside 5'-diphosphate + [thioredoxin]-disulfide + H2O = a ribonucleoside 5'-diphosphate + [thioredoxin]-dithiol [RHEA:23252]

Pathway: DNA replication (genetic information processing) in Ancylostoma caninum.
